Myo-inositol biosynthesis in Ostreococcus lucimarinus CCE9901

Class: Polyol metabolism. Proteins placed by automatic annotation (unreviewed entries).

Sub-pathway: myo-inositol from D-glucose 6-phosphate
Step 1 of 2: inositol-3-phosphate synthase (EC 5.5.1.4). Genes: OSTLU_36109 (A4RT63)
  D-glucose 6-phosphate = 1D-myo-inositol 3-phosphate [RHEA:10716]
Step 2 of 2: inositol-phosphate phosphatase (EC 3.1.3.25). Genes: OSTLU_38679 (A4RY58)
  a myo-inositol phosphate + H2O = myo-inositol + phosphate [RHEA:24056]
